EMBL GEMs Nocardia uniformis NBRC 13702: Membrane Metabolism
Organism: Nocardia uniformis NBRC 13702
12 reactions and 3 genes.
The model file names no subsystems; reactions are grouped by the subsystem or pathway that their identifiers have in BiGG, VMH, KEGG or MetaCyc, so a group may be only a fragment of its pathway.

1. FASm220
   3 H+ + (S)-Methylmalonyl-CoA + 2 NADPH + Arachidic acid => CO2 + CoA + H2O + 2 NADP+ + Methyl behenic acid  (cytosol)
   Genes: WP_084520861.1

2. FASm240
   3 H+ + (S)-Methylmalonyl-CoA + 2 NADPH + Methyl behenic acid => CO2 + CoA + H2O + 2 NADP+ + Dimethyl lignoceric acid  (cytosol)
   Genes: WP_084520861.1

3. FASm260
   3 H+ + (S)-Methylmalonyl-CoA + 2 NADPH + Dimethyl lignoceric acid => CO2 + CoA + H2O + 2 NADP+ + Tri-methyl hexacosanoate  (cytosol)
   Genes: WP_084520861.1

4. FASm280
   3 H+ + (S)-Methylmalonyl-CoA + 2 NADPH + Tri-methyl hexacosanoate => CO2 + CoA + H2O + 2 NADP+ + Tetra-methyl octacosanoate  (cytosol)
   Genes: WP_084520861.1

5. PDIMAS
   2 H+ + 2 Tetra-methyl octacosanoate + Phthiocerol A => 2 H2O + Phthiocerol dimycocerosate A (Mtb)  (cytosol)
   Genes: WP_067527390.1

6. ARACHTA
   Acyl carrier protein + Arachidyl coenzyme A <=> CoA + Eicosanoyl-ACP (n-C20:0)  (cytosol)

7. PREPTHS
   14 H+ + 2 Malonyl-CoA + 2 (S)-Methylmalonyl-CoA + 10 NADPH + Eicosanoyl-ACP (n-C20:0) => 2 CO2 + 4 CoA + 5 H2O + 10 NADP+ + Phthiocerol precursor bound ACP  (cytosol)

8. PREPHACPH
   H2O + Phthiocerol precursor bound ACP => Acyl carrier protein + H+ + Phthiocerol precursor  (cytosol)
   Genes: WP_084521179.1

9. PREPTTA
   Acyl carrier protein + Phthiocerol precursor bound coenzyme A <=> CoA + Phthiocerol precursor bound ACP  (cytosol)

10. FACOALPREPH
   ATP + CoA + Phthiocerol precursor => AMP + Diphosphate + Phthiocerol precursor bound coenzyme A  (cytosol)
   Genes: WP_067527390.1

11. PHTHDLS
   H+ + Phthiocerol precursor => CO2 + Phthiodolone  (cytosol)

12. PHTHS
   S-Adenosyl-L-methionine + NADPH + Phthiodolone => S-Adenosyl-L-homocysteine + NADP+ + Phthiocerol A  (cytosol)